A KEGG organism pathway
Organism: Natrinema zhouii (Prokaryotes > Archaea > Methanobacteriota > Natrinema)
Genes are placed on KEGG's reference pathway by orthology. The organism may not use every step.

Reaction sequence 1
(1) 3-Methyl-2-oxobutanoic acid => 2-Dehydropantoate. 5,10-Methylenetetrahydrofolate + 3-Methyl-2-oxobutanoic acid + H2O <=> Tetrahydrofolate + 2-Dehydropantoate (R01226, EC 2.1.2.11). Catalysed by 3-methyl-2-oxobutanoate hydroxymethyltransferase: panB (HYG81_01185).
(2) 2-Dehydropantoate <=> (R)-Pantoate. (R)-Pantoate + NADP+ <=> 2-Dehydropantoate + NADPH + H+ (R02472, EC 1.1.1.169). Catalysed by 2-dehydropantoate 2-reductase: HYG81_10920, HYG81_16535.
(3) (R)-Pantoate => (R)-4-Phosphopantoate. ATP + (R)-Pantoate <=> ADP + (R)-4-Phosphopantoate (R09378, EC 2.7.1.169). Catalysed by pantoate kinase: HYG81_05995.
(4) (R)-4-Phosphopantoate => D-4'-Phosphopantothenate. ATP + (R)-4-Phosphopantoate + beta-Alanine <=> AMP + Diphosphate + D-4'-Phosphopantothenate (R09379, EC 6.3.2.36). Catalysed by 4-phosphopantoate---beta-alanine ligase: HYG81_06020.
(5) D-4'-Phosphopantothenate => (R)-4'-Phosphopantothenoyl-L-cysteine. CTP + D-4'-Phosphopantothenate + L-Cysteine <=> CMP + Diphosphate + (R)-4'-Phosphopantothenoyl-L-cysteine (R04231, EC 6.3.2.5). Catalysed by phosphopantothenoylcysteine decarboxylase / phosphopantothenate---cysteine ligase: coaBC (HYG81_17425).
(6) (R)-4'-Phosphopantothenoyl-L-cysteine => Pantetheine 4'-phosphate. (R)-4'-Phosphopantothenoyl-L-cysteine <=> Pantetheine 4'-phosphate + CO2 (R03269, EC 4.1.1.36). Catalysed by phosphopantothenoylcysteine decarboxylase / phosphopantothenate---cysteine ligase: coaBC.
(7) Pantetheine 4'-phosphate <=> Dephospho-CoA. ATP + Pantetheine 4'-phosphate <=> Diphosphate + Dephospho-CoA (R03035, EC 2.7.7.3). Catalysed by pantetheine-phosphate adenylyltransferase: HYG81_04430, HYG81_07430.
(8) Dephospho-CoA => CoA. GTP + Dephospho-CoA <=> GDP + CoA (R12608, EC 2.7.1.237). Catalysed by GTP-dependent dephospho-CoA kinase: HYG81_07500.

Reaction sequence 2 (genes listed for only part of it)
(1) L-Valine <=> 3-Methyl-2-oxobutanoic acid. L-Valine + 2-Oxoglutarate <=> 3-Methyl-2-oxobutanoic acid + L-Glutamate (R01214, EC 2.6.1.42). Catalysed by branched-chain amino acid aminotransferase: HYG81_12975, HYG81_04905.
(2) 3-Methyl-2-oxobutanoic acid => 2-Dehydropantoate. Reaction R01226 (panB), as in step 1 of reaction sequence 1.
(3) 2-Dehydropantoate <=> (R)-Pantoate. Reaction R02472 (HYG81_10920, HYG81_16535), as in step 2 of reaction sequence 1.
(4) New starting compound: L-Aspartate => beta-Alanine. L-Aspartate <=> beta-Alanine + CO2 (R00489, EC 4.1.1.11). Catalysed by tyrosine decarboxylase / aspartate 1-decarboxylase: mfnA (HYG81_12375).
(5) (R)-Pantoate + beta-Alanine => Pantothenate. Reaction R02473. No gene is listed for this step.

Further reactions
* 3-Aminopropanal => beta-Alanine. 3-Aminopropanal + NAD+ + H2O <=> beta-Alanine + NADH + H+ (R00904, EC 1.2.1.3). Catalysed by aldehyde dehydrogenase (NAD+): HYG81_11860, HYG81_12855, HYG81_16620, HYG81_22840, HYG81_24695, HYG81_06765.
* Pyruvate => (S)-2-Acetolactate. (S)-2-Acetolactate + CO2 <=> 2 Pyruvate (R00226, EC 2.2.1.6). Catalysed by acetolactate synthase I/II/III large subunit: HYG81_13730, HYG81_23065, HYG81_24760, ilvB (HYG81_06350); acetolactate synthase I/III small subunit: ilvN (HYG81_06345).
* (S)-2-Acetolactate => (R)-2,3-Dihydroxy-3-methylbutanoate. (R)-2,3-Dihydroxy-3-methylbutanoate + NADP+ <=> (S)-2-Acetolactate + NADPH + H+ (R04439, EC 1.1.1.86). Catalysed by ketol-acid reductoisomerase: ilvC (HYG81_06340).
* (R)-2,3-Dihydroxy-3-methylbutanoate => 3-Methyl-2-oxobutanoic acid. (R)-2,3-Dihydroxy-3-methylbutanoate <=> 3-Methyl-2-oxobutanoic acid + H2O (R04441, EC 4.2.1.9). Catalysed by dihydroxy-acid dehydratase: ilvD (HYG81_02270).
* 5,6-Dihydrouracil => 3-Ureidopropionate. 5,6-Dihydrouracil + H2O <=> 3-Ureidopropionate (R02269, EC 3.5.2.2). Catalysed by dihydropyrimidinase: HYG81_19310, HYG81_22910, HYG81_24055.
* 3-Ureidopropionate => beta-Alanine. 3-Ureidopropionate + H2O <=> beta-Alanine + CO2 + Ammonia (R00905, EC 3.5.1.6). Catalysed by beta-ureidopropionase / N-carbamoyl-L-amino-acid hydrolase: HYG81_19485.

Compounds on the reference map, across all species
CoA; Pyruvate; L-Aspartate; Adenosine 3',5'-bisphosphate; L-Cysteine; beta-Alanine; Uracil; 3-Methyl-2-oxobutanoic acid; L-Valine; Acyl-carrier protein; 5,6-Dihydrouracil; (R)-Pantoate; Spermine; Pantetheine; Pantothenate; Dephospho-CoA; 2-Dehydropantoate; (R)-4-Dehydropantoate; (R)-3,3-Dimethylmalate; Pantetheine 4'-phosphate; 3-Ureidopropionate; D-4'-Phosphopantothenate; Apo-[acyl-carrier protein]; N-((R)-Pantothenoyl)-L-cysteine; (R)-2,3-Dihydroxy-3-methylbutanoate; (R)-4'-Phosphopantothenoyl-L-cysteine; 3-Aminopropanal; Pantothenol; (S)-2-Acetolactate; (R)-4-Phosphopantoate

The pathway described above: Pantothenate and CoA biosynthesis - Natrinema zhouii
KEGG pathway nay00770
Class: Metabolism > Metabolism of cofactors and vitamins

Modules complete in this genome
* Valine/isoleucine biosynthesis, pyruvate => valine / 2-oxobutanoate => isoleucine (M00019)
* Coenzyme A biosynthesis, archaea, 2-oxoisovalerate => 4-phosphopantoate => CoA (M00914)

Related pathways
* Glycolysis / Gluconeogenesis; Pyrimidine metabolism; Alanine, aspartate and glutamate metabolism; Cysteine and methionine metabolism; Arginine and proline metabolism; beta-Alanine metabolism; Propanoate metabolism
